1-deoxy-D-xylulose 5-phosphate biosynthesis in Xanthomarina gelatinilytica

Class: Metabolic intermediate biosynthesis. Proteins placed by automatic annotation (unreviewed entries).

Sub-pathway: 1-deoxy-D-xylulose 5-phosphate from D-glyceraldehyde 3-phosphate and pyruvate
Step 1 of 1: 1-deoxy-D-xylulose-5-phosphate synthase (EC 2.2.1.7). Genes: dxs (D778_02078, M7NCG1)
  D-glyceraldehyde 3-phosphate + pyruvate + H(+) = 1-deoxy-D-xylulose 5-phosphate + CO2 [RHEA:12605]
